Organism: Mimulus guttatus
Source: PlantRegMap
Method: promoter scan with the factor's binding motif, no further support

Genes with the motif in their promoter (306):
Migut.A00204, Migut.A00224, Migut.A00269, Migut.A00275, Migut.A00277, Migut.A00299, Migut.A00304, Migut.A00305, Migut.A00453, Migut.A00582, Migut.A00647, Migut.A00808, Migut.A00849, Migut.A00864, Migut.A00993, Migut.A01052, Migut.A01059, Migut.B00015, Migut.B00055, Migut.B00082, Migut.B00090, Migut.B00191, Migut.B00225, Migut.B00292, Migut.B00302,
Migut.B00392, Migut.B00440, Migut.B00594, Migut.B00631, Migut.B00675, Migut.B00822, Migut.B00831, Migut.B01019, Migut.B01055, Migut.B01068, Migut.B01120, Migut.B01228, Migut.B01286, Migut.B01307, Migut.B01312, Migut.B01314, Migut.B01446, Migut.B01850, Migut.C00008, Migut.C00035, Migut.C00036, Migut.C00262, Migut.C00275, Migut.C00335, Migut.C00397,
Migut.C00725, Migut.C00845, Migut.C00910, Migut.C00919, Migut.C01100, Migut.C01123, Migut.C01183, Migut.C01268, Migut.C01279, Migut.C01356, Migut.C01378, Migut.D00044, Migut.D00112, Migut.D00193, Migut.D00247, Migut.D00268, Migut.D00294, Migut.D00511, Migut.D00603, Migut.D00692, Migut.D00705, Migut.D00851, Migut.D00861, Migut.D01112, Migut.D01171,
Migut.D01204, Migut.D01539, Migut.D01554, Migut.D01606, Migut.D01748, Migut.D01749, Migut.D01804, Migut.D02021, Migut.D02031, Migut.D02115, Migut.D02136, Migut.D02487, Migut.D02493, Migut.D02509, Migut.D02532, Migut.D02542, Migut.E00109, Migut.E00580, Migut.E00613, Migut.E00690, Migut.E01123, Migut.E01142, Migut.E01354, Migut.E01404, Migut.E01620,
Migut.F00120, Migut.F00201, Migut.F00363, Migut.F00371, Migut.F00382, Migut.F00401, Migut.F00418, Migut.F00528, Migut.F00563, Migut.F00617, Migut.F00829, Migut.F00843, Migut.F00861, Migut.F01324, Migut.F01325, Migut.F01331, Migut.F01332, Migut.F01413, Migut.F01429, Migut.F01487, Migut.F01489, Migut.F01689, Migut.F01708, Migut.F01753, Migut.F01836,
Migut.F01919, Migut.F01943, Migut.F01997, Migut.F02007, Migut.F02030, Migut.F02041, Migut.F02079, Migut.G00047, Migut.G00061, Migut.G00101, Migut.G00104, Migut.G00212, Migut.G00229, Migut.G00295, Migut.G00310, Migut.G00337, Migut.G00365, Migut.G00414, Migut.G00466, Migut.G00467, Migut.G00520, Migut.G00731, Migut.G00836, Migut.G00840, Migut.G00842,
Migut.G00865, Migut.G01110, Migut.G01226, Migut.G01277, Migut.G01290, Migut.H00099, Migut.H00176, Migut.H00186, Migut.H00213, Migut.H00259, Migut.H00296, Migut.H00366, Migut.H00396, Migut.H00418, Migut.H00486, Migut.H00493, Migut.H00539, Migut.H00556, Migut.H00746, Migut.H00987, Migut.H00988, Migut.H01006, Migut.H01062, Migut.H01097, Migut.H01106,
Migut.H01146, Migut.H01156, Migut.H01739, Migut.H01851, Migut.H02034, Migut.H02118, Migut.H02183, Migut.H02190, Migut.H02218, Migut.I00011, Migut.I00025, Migut.I00147, Migut.I00169, Migut.I00350, Migut.I00351, Migut.I00400, Migut.I00433, Migut.I00539, Migut.I00574, Migut.I00575, Migut.I00577, Migut.I00698, Migut.I00748, Migut.I00749, Migut.I00925,
Migut.I01107, Migut.J00242, Migut.J00336, Migut.J00359, Migut.J00382, Migut.J00453, Migut.J00486, Migut.J00585, Migut.J00671, Migut.J00684, Migut.J00685, Migut.J00768, Migut.J00843, Migut.J00886, Migut.J00903, Migut.J01093, Migut.J01136, Migut.J01174, Migut.J01736, Migut.J01800, Migut.K00240, Migut.K00271, Migut.K00300, Migut.K00317, Migut.K00478,
Migut.K00515, Migut.K00520, Migut.K00680, Migut.K01099, Migut.K01213, Migut.K01353, Migut.K01502, Migut.L00027, Migut.L00068, Migut.L00139, Migut.L00250, Migut.L00569, Migut.L00623, Migut.L00774, Migut.L00975, Migut.L01403, Migut.L01442, Migut.L01962, Migut.L02034, Migut.L02036, Migut.M00013, Migut.M00064, Migut.M00114, Migut.M00143, Migut.M00198,
Migut.M00293, Migut.M00426, Migut.M00468, Migut.M00733, Migut.M00958, Migut.M01046, Migut.M01118, Migut.M01128, Migut.M01131, Migut.M01159, Migut.M01207, Migut.M01220, Migut.M01319, Migut.M01377, Migut.M01440, Migut.M01562, Migut.M01644, Migut.M01763, Migut.M01782, Migut.M01826, Migut.N00063, Migut.N00069, Migut.N00131, Migut.N00406, Migut.N00496,
Migut.N00548, Migut.N00965, Migut.N01039, Migut.N01196, Migut.N01325, Migut.N01509, Migut.N01612, Migut.N01658, Migut.N01739, Migut.N01747, Migut.N01813, Migut.N01887, Migut.N02301, Migut.N02437, Migut.N02516, Migut.N02576, Migut.N02719, Migut.N02930, Migut.N02962, Migut.N03104, Migut.N03165, Migut.N03280, Migut.N03318, Migut.N03361, Migut.O00389,
Migut.O00438, Migut.O00483, Migut.O00606, Migut.O00834, Migut.O00879, Migut.O00902

Regulon: Migut.F00531 targets
